Organism: Beta vulgaris subsp. vulgaris
Source: MapMan bin assignment (MapMan store resource 534)

Genes assigned to this bin (1):
- bv8_189830_ufzd

MapMan bin: RNA processing > RNA homeostasis > Exon Junction complex (EJC) > core components > helicase component eIF4A3
Identifier: 16.4.5.1.1
Parent bin: RNA processing > RNA homeostasis > Exon Junction complex (EJC) > core components
